Pathway: Thiamine metabolism - Methanohalophilus halophilus
KEGG pathway mhaz00730
Organism: Methanohalophilus halophilus (Prokaryotes > Archaea > Methanobacteriota > Methanohalophilus)
The steps and any description are KEGG's general ones. This genome's genes are matched to them by orthology.
Class: Metabolism > Metabolism of cofactors and vitamins

## Thiamine biosynthesis, archaea, AIR (+ NAD+) => TMP/TPP (module M00896, complete in this genome)
Step 1: Glycine + NAD+ => ADP-5-ethyl-4-methylthiazole-2-carboxylate. NAD+ + Glycine + Hydrogen sulfide <=> Nicotinamide + ADP-5-ethyl-4-methylthiazole-2-carboxylate + 3 H2O (R12026, EC 2.4.2.59). Catalysed by sulfide-dependent adenosine diphosphate thiazole synthase: BHR79_02030.
Step 2: ADP-5-ethyl-4-methylthiazole-2-carboxylate => 2-(2-Carboxy-4-methylthiazol-5-yl)ethyl phosphate. Reaction R10711. No gene is listed for this step.
Step 3: New starting compound: Aminoimidazole ribotide => 4-Amino-2-methyl-5-(phosphooxymethyl)pyrimidine. Aminoimidazole ribotide + S-Adenosyl-L-methionine <=> 4-Amino-2-methyl-5-(phosphooxymethyl)pyrimidine + 5'-Deoxyadenosine + L-Methionine + Formate + CO (R03472, EC 4.1.99.17). Catalysed by phosphomethylpyrimidine synthase: BHR79_04095, BHR79_04590, BHR79_09385.
Step 4: 4-Amino-2-methyl-5-(phosphooxymethyl)pyrimidine => 4-Amino-5-hydroxymethyl-2-methylpyrimidine diphosphate. ATP + 4-Amino-2-methyl-5-(phosphooxymethyl)pyrimidine <=> ADP + 4-Amino-5-hydroxymethyl-2-methylpyrimidine diphosphate (R04509, EC 2.7.4.7). Catalysed by hydroxymethylpyrimidine kinase / phosphomethylpyrimidine kinase / thiamine-phosphate diphosphorylase: BHR79_01690.
Step 5: 4-Amino-5-hydroxymethyl-2-methylpyrimidine diphosphate + 2-(2-Carboxy-4-methylthiazol-5-yl)ethyl phosphate => Thiamin monophosphate. 4-Amino-5-hydroxymethyl-2-methylpyrimidine diphosphate + 2-(2-Carboxy-4-methylthiazol-5-yl)ethyl phosphate <=> Thiamin monophosphate + Diphosphate + CO2 (R10712, EC 2.5.1.3). Catalysed by thiamine-phosphate pyrophosphorylase: BHR79_08875; hydroxymethylpyrimidine kinase / phosphomethylpyrimidine kinase / thiamine-phosphate diphosphorylase: BHR79_01690.
Step 6: Thiamin monophosphate => Thiamin diphosphate. ATP + Thiamin monophosphate <=> ADP + Thiamin diphosphate (R00617, EC 2.7.4.16). Catalysed by thiamine-monophosphate kinase: BHR79_01910.

## Thiamine salvage pathway, HMP/HET => TMP (module M00899, complete in this genome)
Step 1: 5-(2-Hydroxyethyl)-4-methylthiazole => 4-Methyl-5-(2-phosphooxyethyl)thiazole. ATP + 5-(2-Hydroxyethyl)-4-methylthiazole <=> ADP + 4-Methyl-5-(2-phosphooxyethyl)thiazole (R04448, EC 2.7.1.50). Catalysed by hydroxyethylthiazole kinase: BHR79_08880.
Step 2: New starting compound: 4-Amino-5-hydroxymethyl-2-methylpyrimidine => 4-Amino-2-methyl-5-(phosphooxymethyl)pyrimidine. ATP + 4-Amino-5-hydroxymethyl-2-methylpyrimidine <=> ADP + 4-Amino-2-methyl-5-(phosphooxymethyl)pyrimidine (R03471, EC 2.7.1.49). Catalysed by hydroxymethylpyrimidine kinase / phosphomethylpyrimidine kinase / thiamine-phosphate diphosphorylase: BHR79_01690.
Step 3: 4-Amino-2-methyl-5-(phosphooxymethyl)pyrimidine => 4-Amino-5-hydroxymethyl-2-methylpyrimidine diphosphate. Reaction R04509 (BHR79_01690), as in step 4 of module M00896.
Step 4: 4-Amino-5-hydroxymethyl-2-methylpyrimidine diphosphate + 4-Methyl-5-(2-phosphooxyethyl)thiazole => Thiamin monophosphate. 4-Amino-5-hydroxymethyl-2-methylpyrimidine diphosphate + 4-Methyl-5-(2-phosphooxyethyl)thiazole <=> Diphosphate + Thiamin monophosphate (R03223, EC 2.5.1.3). Catalysed by thiamine-phosphate pyrophosphorylase: BHR79_08875; hydroxymethylpyrimidine kinase / phosphomethylpyrimidine kinase / thiamine-phosphate diphosphorylase: BHR79_01690.

## Further reactions
* Adenylyl-[sulfur-carrier protein] => Thiocarboxy-[sulfur-carrier protein]. [Enzyme]-S-sulfanylcysteine + Adenylyl-[sulfur-carrier protein] + Reduced acceptor <=> AMP + Thiocarboxy-[sulfur-carrier protein] + [Enzyme]-cysteine + Acceptor (R07461, EC 2.8.1.4). Catalysed by tRNA uracil 4-sulfurtransferase: BHR79_05600.
* Thiamin diphosphate => Thiamin triphosphate. Thiamin diphosphate + ADP <=> Thiamin triphosphate + AMP (R11319, EC 2.7.4.3). Catalysed by adenylate kinase: BHR79_06950.
* [Enzyme]-cysteine + L-Cysteine => [Enzyme]-S-sulfanylcysteine. [Enzyme]-cysteine + L-Cysteine <=> [Enzyme]-S-sulfanylcysteine + L-Alanine (R07460, EC 2.8.1.7). Catalysed by cysteine desulfurase: BHR79_09075, BHR79_01600.

## Modules complete in this genome
* Thiamine biosynthesis, archaea, AIR (+ NAD+) => TMP/TPP (M00896)
* Thiamine salvage pathway, HMP/HET => TMP (M00899)
